MapMan bin: Lipid metabolism > fatty acid biosynthesis > mitochondrial fatty acid synthase (mtFAS) system > malonyl-CoA:ACP transacylase (MCAT)
Species: Oropetium thomaeum
Database: MapMan bin assignment (PLAZA 5.0)
Identifier: 5.1.5.4
Parent bin: Lipid metabolism > fatty acid biosynthesis > mitochondrial fatty acid synthase (mtFAS) system

Genes assigned to this bin (1):
- Ot_Chr4_g01039
